Polypeptide chain elongation in Thermus parvatiensis

Class: Protein biosynthesis. Proteins placed by automatic annotation (unreviewed entries).

Other members. Genes: efp (AV541_05140, A0A0X8D7J3)
